Tricarboxylic acid cycle in Actinacidiphila alni

Class: Carbohydrate metabolism. Proteins placed by automatic annotation (unreviewed entries).

Sub-pathway: isocitrate from oxaloacetate
Step 1 of 2: citrate synthase (unknown stereospecificity) (EC 2.3.3.16); citrate (Si)-synthase (EC 2.3.3.1). Genes: SAMN05216251_101547 (A0A1I1XUP1), SAMN05216251_103251 (A0A1I2AW11), SAMN05216251_1313 (A0A1I2LVW4)
  oxaloacetate + acetyl-CoA + H2O = citrate + CoA + H(+) [RHEA:16845]
Step 2 of 2: aconitate hydratase (EC 4.2.1.3). Genes: SAMN05216251_10668 (A0A1I2E825)
  citrate = D-threo-isocitrate [RHEA:10336]

Sub-pathway: succinyl-CoA from 2-oxoglutarate (dehydrogenase route)
Step 1 of 1: dihydrolipoyllysine-residue succinyltransferase (EC 2.3.1.61); oxoglutarate dehydrogenase (succinyl-transferring) (EC 1.2.4.2); 2-oxoglutarate decarboxylase (EC 4.1.1.71); 2-hydroxy-3-oxoadipate synthase (EC 2.2.1.5). Genes: SAMN05216251_112136 (A0A1I2I774)
  N(6)-[(R)-dihydrolipoyl]-L-lysyl-[protein] + succinyl-CoA = N(6)-[(R)-S(8)-succinyldihydrolipoyl]-L-lysyl-[protein] + CoA [RHEA:15213]
  N(6)-[(R)-lipoyl]-L-lysyl-[protein] + 2-oxoglutarate + H(+) = N(6)-[(R)-S(8)-succinyldihydrolipoyl]-L-lysyl-[protein] + CO2 [RHEA:12188]
  2-oxoglutarate + H(+) = succinate semialdehyde + CO2 [RHEA:10524]
  glyoxylate + 2-oxoglutarate + H(+) = 2-hydroxy-3-oxoadipate + CO2 [RHEA:14341]

Sub-pathway: succinate from succinyl-CoA (ligase route)
Step 1 of 1: succinate--CoA ligase (ADP-forming) (EC 6.2.1.5); succinate--CoA ligase (GDP-forming) (EC 6.2.1.4). Genes: sucD (SAMN05216251_105287, A0A1I2DLM2), sucC (SAMN05216251_105286, A0A1I2DM00)
  succinate + ATP + CoA = succinyl-CoA + ADP + phosphate [RHEA:17661]
  GTP + succinate + CoA = succinyl-CoA + GDP + phosphate [RHEA:22120]

Sub-pathway: fumarate from succinate (eukaryal route)
Step 1 of 1: succinate dehydrogenase (EC 1.3.5.1). Genes: SAMN05216251_105340 (A0A1I2DQM2)
  a quinone + succinate = fumarate + a quinol [RHEA:40523]

Sub-pathway: (S)-malate from fumarate
Step 1 of 1: fumarate hydratase (EC 4.2.1.2). Genes: fumC (SAMN05216251_11553, A0A1I2J075)
  (S)-malate = fumarate + H2O [RHEA:12460]

Not placed at a step:
Other members. Genes: SAMN05216251_101546 (A0A1I1XUR3), SAMN05216251_11410 (A0A1I2IKM6)
